Organism: Haloplasma contractile SSD-17B. Proteins placed by automatic annotation (unreviewed entries).

Sub-pathway: carbamoyl phosphate from L-arginine
Step 1 of 2: arginine deiminase (EC 3.5.3.6). Genes: arcA (HLPCO_002318, U2DSZ6)
  L-arginine + H2O = L-citrulline + NH4(+) [RHEA:19597]

Pathway: L-arginine degradation via ADI pathway (amino-acid degradation) in Haloplasma contractile SSD-17B.
